# Ribosome biogenesis in eukaryotes - Thioalkalivibrio nitratireducens
KEGG pathway tni03008
Organism: Thioalkalivibrio nitratireducens (Prokaryotes > Bacteria > other Gammaproteobacteria > Thioalkalivibrio)
Derived from the reference map by orthology, which does not show that the pathway is active here.
Class: Genetic Information Processing > Translation

Ribosomes are the cellular factories responsible for making proteins. In eukaryotes, ribosome biogenesis involves the production and correct assembly of four rRNAs and about 80 ribosomal proteins. It requires hundreds of factors not present in the mature particle. In the absence of these proteins, ribosome biogenesis is stalled and cell growth is terminated even under optimal growth conditions. The primary pre-rRNA transcript is assembled into the 90S pre-ribosome, which contains both 40S and 60S assembly factors. Within this complex, the pre-rRNA is cleaved. pre-60S ribosomes are subjected to several sequential processing steps in the nucleoplasm involving numerous assembly intermediates before it is exported to the cytoplasm and matured into the 60S ribosomal subunit. The pre-40S ribosome is matured to the small ribosomal subunit in the cytoplasm by cleavage.

Genes:
  rnc_[H] (TVNIR_0828): Ribonuclease III [K03685; EC 3.1.26.3]
  orn_[H] (TVNIR_0817): 3'-to-5' oligoribonuclease (orn) [K13288; EC 3.1.-.-]
